A KEGG organism pathway
Organism: Neisseria shayeganii (Prokaryotes > Bacteria > Betaproteobacteria > Neisseria)
Genes are placed on KEGG's reference pathway by orthology. The organism may not use every step.

[Reactions]
  D-Glucose 1-phosphate => dTDP-glucose. dTTP + D-Glucose 1-phosphate <=> Diphosphate + dTDP-glucose (R02328, EC 2.7.7.24). Catalysed by glucose-1-phosphate thymidylyltransferase: rfbA (H3L94_01070).
  dTDP-glucose => dTDP-4-oxo-6-deoxy-D-glucose. dTDP-glucose <=> dTDP-4-oxo-6-deoxy-D-glucose + H2O (R06513, EC 4.2.1.46). Catalysed by dTDP-glucose 4,6-dehydratase: rfbB (H3L94_01080).

Name of this pathway: Acarbose and validamycin biosynthesis - Neisseria shayeganii
KEGG pathway nsg00525
Class: Metabolism > Biosynthesis of other secondary metabolites
